Pathway: Arginine and proline metabolism - Zymomonas mobilis subsp. mobilis CP4 = NRRL B-14023
KEGG pathway zmi00330
Organism: Zymomonas mobilis subsp. mobilis CP4 = NRRL B-14023 (Prokaryotes > Bacteria > Alphaproteobacteria > Zymomonas)
The steps and any description are KEGG's general ones. This genome's genes are matched to them by orthology.
Class: Metabolism > Amino acid metabolism

Proline biosynthesis, glutamate => proline (module M00015, complete in this genome):
Step 1: L-Glutamate => L-Glutamyl 5-phosphate. ATP + L-Glutamate <=> ADP + L-Glutamyl 5-phosphate (R00239, EC 2.7.2.11). Catalysed by glutamate 5-kinase: ZCP4_1039.
Step 2: L-Glutamyl 5-phosphate => L-Glutamate 5-semialdehyde. L-Glutamate 5-semialdehyde + Orthophosphate + NADP+ <=> L-Glutamyl 5-phosphate + NADPH + H+ (R03313, EC 1.2.1.41). Catalysed by glutamate-5-semialdehyde dehydrogenase: ZCP4_1499.
Step 3: L-Glutamate 5-semialdehyde <=> (S)-1-Pyrroline-5-carboxylate. L-Glutamate 5-semialdehyde <=> (S)-1-Pyrroline-5-carboxylate + H2O (R03314). Non-enzymatic.
Step 4: (S)-1-Pyrroline-5-carboxylate <=> L-Proline. L-Proline + NADP+ <=> (S)-1-Pyrroline-5-carboxylate + NADPH + H+ (R01251, EC 1.5.1.2). Catalysed by pyrroline-5-carboxylate reductase: ZCP4_0047, ZCP4_0951.

Polyamine biosynthesis, arginine => ornithine => putrescine (module M00134, complete in this genome):
Step 1: L-Arginine => L-Ornithine. L-Arginine + H2O <=> L-Ornithine + Urea (R00551, EC 3.5.3.1). Catalysed by arginase: ZCP4_0844.
Step 2: L-Ornithine => Putrescine. L-Ornithine <=> Putrescine + CO2 (R00670, EC 4.1.1.17). Catalysed by ornithine decarboxylase: ZCP4_0298.

Arginine succinyltransferase pathway, arginine => glutamate (module M00879, partly present):
Step 1: L-Arginine => N2-Succinyl-L-arginine. Succinyl-CoA + L-Arginine <=> CoA + N2-Succinyl-L-arginine (R00832, EC 2.3.1.109). Catalysed by arginine N-succinyltransferase: ZCP4_0635.
Step 2: N2-Succinyl-L-arginine => N2-Succinyl-L-ornithine. N2-Succinyl-L-arginine + 2 H2O <=> N2-Succinyl-L-ornithine + CO2 + 2 Ammonia (R04189, EC 3.5.3.23). Catalysed by succinylarginine dihydrolase: ZCP4_0161.
Step 3: N2-Succinyl-L-ornithine => N-Succinyl-L-glutamate 5-semialdehyde. Reaction R04217. No gene is listed for this step.
Step 4: N-Succinyl-L-glutamate 5-semialdehyde => N-Succinyl-L-glutamate. N-Succinyl-L-glutamate 5-semialdehyde + NAD+ + H2O <=> N-Succinyl-L-glutamate + NADH + H+ (R05049, EC 1.2.1.71). Catalysed by succinylglutamic semialdehyde dehydrogenase: ZCP4_0067.
Step 5: N-Succinyl-L-glutamate => L-Glutamate. Reaction R00411. No gene is listed for this step.

Further reactions:
- (S)-1-Pyrroline-5-carboxylate <=> L-Proline. L-Proline + NAD+ <=> (S)-1-Pyrroline-5-carboxylate + NADH + H+ (R01248, EC 1.5.1.2). Catalysed by pyrroline-5-carboxylate reductase: ZCP4_0047, ZCP4_0951.
- Agmatine => N-Carbamoylputrescine. Agmatine + H2O <=> N-Carbamoylputrescine + Ammonia (R01416, EC 3.5.3.12). Catalysed by agmatine deiminase: ZCP4_1758.
- N-Carbamoylputrescine => Putrescine. N-Carbamoylputrescine + H2O <=> Putrescine + CO2 + Ammonia (R01152, EC 3.5.1.53). Catalysed by N-carbamoylputrescine amidase: ZCP4_1757.
- L-1-Pyrroline-3-hydroxy-5-carboxylate => Hydroxyproline. Hydroxyproline + NAD+ <=> L-1-Pyrroline-3-hydroxy-5-carboxylate + NADH + H+ (R03291, EC 1.5.1.2). Catalysed by pyrroline-5-carboxylate reductase: ZCP4_0047, ZCP4_0951.
- L-1-Pyrroline-3-hydroxy-5-carboxylate => Hydroxyproline. Hydroxyproline + NADP+ <=> L-1-Pyrroline-3-hydroxy-5-carboxylate + NADPH + H+ (R03293, EC 1.5.1.2). Catalysed by pyrroline-5-carboxylate reductase: ZCP4_0047, ZCP4_0951.
- L-erythro-4-Hydroxyglutamate => (4R)-4-Hydroxy-2-oxoglutarate. L-erythro-4-Hydroxyglutamate + 2-Oxoglutarate <=> (4R)-4-Hydroxy-2-oxoglutarate + L-Glutamate (R05052, EC 2.6.1.1). Catalysed by aspartate aminotransferase: ZCP4_0928.
- 1-Pyrroline-2-carboxylate => L-Proline. L-Proline + NAD+ <=> 1-Pyrroline-2-carboxylate + NADH + H+ (R01246, EC 1.5.1.1). Catalysed by 1-piperideine-2-carboxylate/1-pyrroline-2-carboxylate reductase [NAD(P)H]: ZCP4_1234.
- 1-Pyrroline-2-carboxylate => L-Proline. L-Proline + NADP+ <=> 1-Pyrroline-2-carboxylate + NADPH + H+ (R01249, EC 1.5.1.1). Catalysed by 1-piperideine-2-carboxylate/1-pyrroline-2-carboxylate reductase [NAD(P)H]: ZCP4_1234.

Modules complete in this genome:
- Polyamine biosynthesis, arginine => ornithine => putrescine (M00134)
- Proline biosynthesis, glutamate => proline (M00015)
